A KEGG organism pathway
Organism: Bos indicus (zebu cattle) (Eukaryotes > Animals > Mammals > Artiodactyla)
The steps and any description are KEGG's general ones. This genome's genes are matched to them by orthology.

[Reaction sequence 1]
(1) D-Mannose => D-Mannose 6-phosphate. ATP + D-Mannose <=> ADP + D-Mannose 6-phosphate (R01326, EC 2.7.1.1). Catalysed by hexokinase: HKDC1 (109553626), HK1 (109553833), HK3 (109561886), 109565473, HK2 (109565895).
(2) D-Mannose 6-phosphate <=> D-Mannose 1-phosphate (R01818, EC 5.4.2.8). Catalysed by phosphomannomutase: 109554318, PMM2 (109578733).
(3) D-Mannose 1-phosphate => GDP-mannose. GTP + D-Mannose 1-phosphate <=> Diphosphate + GDP-mannose (R00885, EC 2.7.7.13). Catalysed by mannose-1-phosphate guanylyltransferase: GMPPA (109571156), GMPPB (109576002).

[Reaction sequence 2]
(1) GDP-mannose => GDP-4-dehydro-6-deoxy-D-mannose. GDP-mannose <=> GDP-4-dehydro-6-deoxy-D-mannose + H2O (R00888, EC 4.2.1.47). Catalysed by GDPmannose 4,6-dehydratase: GMDS (109576767).
(2) GDP-4-dehydro-6-deoxy-D-mannose => GDP-L-fucose. GDP-L-fucose + NADP+ <=> GDP-4-dehydro-6-deoxy-D-mannose + NADPH + H+ (R05692, EC 1.1.1.271). Catalysed by GDP-L-fucose synthase: GFUS (109568378).

[Further reactions]
  D-Fructose 6-phosphate <=> D-Mannose 6-phosphate. D-Mannose 6-phosphate <=> D-Fructose 6-phosphate (R00772, EC 5.3.1.8). Catalysed by mannose-6-phosphate isomerase: MPI (109575604).
  D-Fructose => D-Fructose 6-phosphate. ATP + D-Fructose <=> ADP + D-Fructose 6-phosphate (R00760, EC 2.7.1.1). Catalysed by hexokinase: HKDC1, HK1, HK3, 109565473, HK2.
  D-Fructose 6-phosphate => D-Fructose 1,6-bisphosphate. ATP + D-Fructose 6-phosphate <=> ADP + D-Fructose 1,6-bisphosphate (R00756, EC 2.7.1.11). Catalysed by 6-phosphofructokinase 1: PFKM (109559166), PFKL (109561060), PFKP (109568096).
  D-Fructose 1,6-bisphosphate => D-Fructose 6-phosphate. D-Fructose 1,6-bisphosphate + H2O <=> D-Fructose 6-phosphate + Orthophosphate (R00762, EC 3.1.3.11). Catalysed by fructose-1,6-bisphosphatase I: FBP2 (109563232), FBP1 (109563233).
  D-Fructose 1,6-bisphosphate <=> D-Glyceraldehyde 3-phosphate. D-Fructose 1,6-bisphosphate <=> Glycerone phosphate + D-Glyceraldehyde 3-phosphate (R01068, EC 4.1.2.13). Catalysed by fructose-bisphosphate aldolase, class I: ALDOB (109563303), ALDOC (109574465), ALDOA (109578462).
  D-Glyceraldehyde 3-phosphate <=> Glycerone phosphate (R01015, EC 5.3.1.1). Catalysed by triosephosphate isomerase (TIM): TPI1 (109558916).
  beta-D-Fructose 2,6-bisphosphate => D-Fructose 6-phosphate. beta-D-Fructose 2,6-bisphosphate + H2O <=> D-Fructose 6-phosphate + Orthophosphate (R00763, EC 3.1.3.46). Catalysed by 6-phosphofructo-2-kinase / fructose-2,6-biphosphatase 3: PFKFB3 (109567893); fructose-2,6-bisphosphatase: TIGAR (109559744); 6-phosphofructo-2-kinase / fructose-2,6-biphosphatase 1: PFKFB1 (109555134); 6-phosphofructo-2-kinase / fructose-2,6-biphosphatase 2: PFKFB2 (109570439); 6-phosphofructo-2-kinase / fructose-2,6-biphosphatase 4: PFKFB4 (109576117).
  D-Fructose => D-Fructose 1-phosphate. ATP + D-Fructose <=> ADP + D-Fructose 1-phosphate (R00866, EC 2.7.1.3). Catalysed by ketohexokinase: KHK (109566299).
  D-Fructose 1-phosphate <=> Glycerone phosphate + D-Glyceraldehyde (R02568, EC 4.1.2.13). Catalysed by fructose-bisphosphate aldolase, class I: ALDOB, ALDOC, ALDOA.
  D-Glyceraldehyde => D-Glyceraldehyde 3-phosphate. ATP + D-Glyceraldehyde <=> ADP + D-Glyceraldehyde 3-phosphate (R01059, EC 2.7.1.28). Catalysed by triose/dihydroxyacetone kinase / FAD-AMP lyase (cyclizing): TKFC (109554276).
  beta-D-Fructose 2,6-bisphosphate => beta-D-Fructose 6-phosphate. beta-D-Fructose 2,6-bisphosphate + H2O <=> beta-D-Fructose 6-phosphate + Orthophosphate (R02731, EC 3.1.3.46). Catalysed by 6-phosphofructo-2-kinase / fructose-2,6-biphosphatase 3: PFKFB3; fructose-2,6-bisphosphatase: TIGAR.
  D-Sorbitol <=> D-Fructose. D-Sorbitol + NAD+ <=> D-Fructose + NADH + H+ (R00875, EC 1.1.1.14). Catalysed by L-iditol 2-dehydrogenase: SORD (109565169).
  D-Sorbitol <=> alpha-D-Glucose. D-Sorbitol + NADP+ <=> alpha-D-Glucose + NADPH + H+ (R01787, EC 1.1.1.21). Catalysed by aldehyde reductase: AKR1B1 (109557651), AKR1B10 (109557652).
  L-Fucose => L-Fucose 1-phosphate. ATP + L-Fucose <=> ADP + L-Fucose 1-phosphate (R03161, EC 2.7.1.52). Catalysed by fucokinase: FCSK (109572530).
  L-Fucose 1-phosphate <=> GDP-L-fucose. GTP + L-Fucose 1-phosphate <=> Diphosphate + GDP-L-fucose (R01951, EC 2.7.7.30). Catalysed by fucose-1-phosphate guanylyltransferase: FPGT (109556163).
  L-Fucose => L-Fucono-1,5-lactone. L-Fucose + NAD+ <=> L-Fucono-1,5-lactone + NADH + H+ (R08926, EC 1.1.1.122). Catalysed by D-threo-aldose 1-dehydrogenase: HSD17B14 (109572624).
  L-Fuconate => 2-Dehydro-3-deoxy-L-fuconate. L-Fuconate <=> 2-Dehydro-3-deoxy-L-fuconate + H2O (R03688, EC 4.2.1.68). Catalysed by L-fuconate dehydratase: ENOSF1 (109577884).
  alpha-L-Fucopyranose <=> beta-L-Fucopyranose (R10764, EC 5.1.3.29). Catalysed by L-fucose mutarotase: FUOM (109553026).

This pathway is Fructose and mannose metabolism - Bos indicus (zebu cattle).
KEGG pathway biu00051
Class: Metabolism > Carbohydrate metabolism

[Modules complete in this genome]
  GDP-L-Fuc biosynthesis, GDP-Man => GDP-L-Fuc (M01016)
  GDP-Man biosynthesis, Man => GDP-Man (M01015)
  GDP-Man biosynthesis, Fru-6P => GDP-Man (M01000)
